# SPL9 targets

Organism: Arabidopsis thaliana
Source: PlantRegMap

Targets from ChIP-seq or literature (2):
TRY, TCL1

Transcription factor gene: AT2G42200
